One subsystem of Path2Models BMID000000140280, a genome-scale metabolic model of Mycobacterium intracellulare MOTT-64: 8 reactions and 25 genes.
The model assigns no subsystems; reactions are grouped by the KEGG pathway of their KEGG reaction, so a group may be only a fragment of its pathway. Arrows are two-way because the pipeline did not curate directions.

1. limonene 1,2-monooxygenase, EC 1.14.13.107
   H2O + (4R)-limonene 1beta,2beta-epoxide + NAD(+) ⇌ H(+) + NADH(2-) + dioxygen + (4R)-limonene  (intracellular)
   Genes: OCQ_RS02300 [OCQ_04680] or OCQ_RS12115 [OCQ_24690]

2. limonene,NADPH:oxygen oxidoreductase, EC 1.14.13.107
   H2O + (4R)-limonene 1beta,2beta-epoxide + NADP(+) ⇌ H(+) + dioxygen + NADPH + (4R)-limonene  (intracellular)
   Genes: OCQ_RS02300 [OCQ_04680] or OCQ_RS12115 [OCQ_24690]

3. (S)-limonene,NADH:oxygen oxidoreductase, EC 1.14.13.107
   H2O + a (4S)-1,2-epoxymenth-8-ene + NAD(+) ⇌ H(+) + NADH(2-) + dioxygen + (4S)-limonene  (intracellular)
   Genes: OCQ_RS02300 [OCQ_04680] or OCQ_RS12115 [OCQ_24690]

4. (S)-limonene,NADPH:oxygen oxidoreductase, EC 1.14.13.107
   H2O + NADP(+) + a (4S)-1,2-epoxymenth-8-ene ⇌ H(+) + dioxygen + NADPH + (4S)-limonene  (intracellular)
   Genes: OCQ_RS02300 [OCQ_04680] or OCQ_RS12115 [OCQ_24690]

5. limonene-1,2-epoxide hydrolase, EC 3.3.2.8
   H2O + (4R)-limonene 1beta,2beta-epoxide ⇌ (1S,2S,4R)-limonene-1,2-diol  (intracellular)
   Genes: OCQ_RS11810 [OCQ_24040] or OCQ_RS17435 [OCQ_35820]

6. trans-2-Methyl-5-isopropylhexa-2,5-dienoyl-CoA hydro-lyase, EC 4.2.1.17
   3-Hydroxy-2,6-dimethyl-5-methylene-heptanoyl-CoA ⇌ trans-2-Methyl-5-isopropylhexa-2,5-dienoyl-CoA + H2O  (intracellular)
   Genes: OCQ_RS01245 [OCQ_02510] or echA20 [OCQ_05340] or OCQ_RS02800 [OCQ_05680] or OCQ_RS02915 [OCQ_05930] or OCQ_RS04275 [OCQ_08620] or OCQ_RS04510 [OCQ_09100] or OCQ_RS04790 [OCQ_09680] or OCQ_RS05440 [OCQ_11020] or OCQ_RS05445 [OCQ_11030] or OCQ_RS05895 [OCQ_11960] or OCQ_RS08930 [OCQ_18100] or OCQ_RS14275 [OCQ_29250] or OCQ_RS15670 [OCQ_32220] or OCQ_RS17155 [OCQ_35270] or OCQ_RS17715 [OCQ_36380] or OCQ_RS18770 [OCQ_38520] or OCQ_RS21940 [OCQ_45030] or OCQ_RS21950 [OCQ_45050] or OCQ_RS22135 [OCQ_45410] or OCQ_RS22880 [OCQ_46950] or OCQ_RS24210 [OCQ_49740]

7. cis-2-Methyl-5-isopropylhexa-2,5-dienoyl-CoA hydro-lyase, EC 4.2.1.17
   3-Hydroxy-2,6-dimethyl-5-methylene-heptanoyl-CoA ⇌ cis-2-Methyl-5-isopropylhexa-2,5-dienoyl-CoA + H2O  (intracellular)
   Genes: OCQ_RS01245 [OCQ_02510] or echA20 [OCQ_05340] or OCQ_RS02800 [OCQ_05680] or OCQ_RS02915 [OCQ_05930] or OCQ_RS04275 [OCQ_08620] or OCQ_RS04510 [OCQ_09100] or OCQ_RS04790 [OCQ_09680] or OCQ_RS05440 [OCQ_11020] or OCQ_RS05445 [OCQ_11030] or OCQ_RS05895 [OCQ_11960] or OCQ_RS08930 [OCQ_18100] or OCQ_RS14275 [OCQ_29250] or OCQ_RS15670 [OCQ_32220] or OCQ_RS17155 [OCQ_35270] or OCQ_RS17715 [OCQ_36380] or OCQ_RS18770 [OCQ_38520] or OCQ_RS21940 [OCQ_45030] or OCQ_RS21950 [OCQ_45050] or OCQ_RS22135 [OCQ_45410] or OCQ_RS22880 [OCQ_46950] or OCQ_RS24210 [OCQ_49740]

8. limonene-1,2-epoxide hydrolase, EC 3.3.2.8
   H2O + a (4S)-1,2-epoxymenth-8-ene ⇌ (1R,2R,4S)-limonene-1,2-diol  (intracellular)
   Genes: OCQ_RS11810 [OCQ_24040] or OCQ_RS17435 [OCQ_35820]

Subsystem: Limonene and pinene degradation